One subsystem of EMBL GEMs Cellulophaga lytica DSM 7489, a genome-scale metabolic model of Cellulophaga lytica DSM 7489: 4 reactions and 7 genes.
The model file names no subsystems; reactions are grouped by the subsystem or pathway that their identifiers have in BiGG, VMH, KEGG or MetaCyc, so a group may be only a fragment of its pathway.

- FAD + Glycerol 3-phosphate → Dihydroxyacetone phosphate + FADH2 in the cytosol. Glycerol-3-phosphate dehydrogenase (FAD) (EC 1.1.99.5), encoded by CELLY_RS03980 [WP_013620370_1].
- Myo-Inositol + NAD+ → H+ + NADH + 2-Inosose in the cytosol. Inositol 2-dehydrogenase (EC 1.1.1.18), encoded by CELLY_RS13595 [WP_013622261_1].
- Acetoacetate + Succinyl-CoA → Acetoacetyl-CoA + Succinate in the cytosol. 3-oxoacid CoA-transferase (Succinyl-CoA: acetoacetate) (EC 2.8.3.5), encoded by CELLY_RS07090 [WP_013620982_1] or CELLY_RS07100 [WP_013620984_1] or (CELLY_RS07090 [WP_013620982_1] and CELLY_RS07100 [WP_013620984_1]).
- Menaquinone 8 [cytosol] + Succinate [cytosol] + 2 H+ [periplasm] → Fumarate [cytosol] + 2 H+ [cytosol] + Menaquinol 8 [cytosol]. Fumarate reductase / succinate dehydrogenase (irreversible) (periplasmic, membrane potential dissipating), encoded by CELLY_RS07070 [WP_013620978_1] and CELLY_RS07075 [WP_013620979_1] and CELLY_RS07080 [WP_013620980_1].

Subsystem: Central Metabolism